L-lysine biosynthesis via DAP pathway in Conexibacter arvalis

Class: Amino-acid biosynthesis. Proteins placed by automatic annotation (unreviewed entries).

Sub-pathway: (S)-tetrahydrodipicolinate from L-aspartate
Step 1 of 4: aspartate kinase (EC 2.7.2.4). Genes: BDZ31_001262 (A0A840I9V0)
  L-aspartate + ATP = 4-phospho-L-aspartate + ADP [RHEA:23776]
Step 2 of 4: aspartate-semialdehyde dehydrogenase (EC 1.2.1.11). Genes: asd (BDZ31_001263, A0A840ICL8)
  L-aspartate 4-semialdehyde + phosphate + NADP(+) = 4-phospho-L-aspartate + NADPH + H(+) [RHEA:24284]
Step 3 of 4: 4-hydroxy-tetrahydrodipicolinate synthase (EC 4.3.3.7). Genes: dapA (BDZ31_003011, A0A840IF25), dapA (BDZ31_002673, A0A840IG89)
  L-aspartate 4-semialdehyde + pyruvate = (2S,4S)-4-hydroxy-2,3,4,5-tetrahydrodipicolinate + H2O + H(+) [RHEA:34171]
Step 4 of 4: 4-hydroxy-tetrahydrodipicolinate reductase (EC 1.17.1.8). Genes: dapB (BDZ31_003008, A0A840IGU9)
  (S)-2,3,4,5-tetrahydrodipicolinate + NADP(+) + H2O = (2S,4S)-4-hydroxy-2,3,4,5-tetrahydrodipicolinate + NADPH + H(+) [RHEA:35331]
  (S)-2,3,4,5-tetrahydrodipicolinate + NAD(+) + H2O = (2S,4S)-4-hydroxy-2,3,4,5-tetrahydrodipicolinate + NADH + H(+) [RHEA:35323]

Sub-pathway: DL-2,6-diaminopimelate from LL-2,6-diaminopimelate
Step 1 of 1: diaminopimelate epimerase (EC 5.1.1.7). Genes: dapF (BDZ31_003121, A0A840IFE4)
  (2S,6S)-2,6-diaminopimelate = meso-2,6-diaminopimelate [RHEA:15393]

Sub-pathway: L-lysine from DL-2,6-diaminopimelate
Step 1 of 1: diaminopimelate decarboxylase (EC 4.1.1.20). Genes: lysA (BDZ31_002147, A0A840IE92)
  meso-2,6-diaminopimelate + H(+) = L-lysine + CO2 [RHEA:15101]
